Heme A biosynthesis in Nitrospirillum amazonense

Class: Porphyrin-containing compound metabolism. Proteins placed by automatic annotation (unreviewed entries).

Sub-pathway: heme A from heme O
Step 1 of 1: heme a synthase (EC 1.17.99.9). Genes: ctaA (FBZ88_11856, A0A560FIV3), ctaA (FBZ90_113163, A0A560GVV4)
  Fe(II)-heme o + 2 A + H2O = Fe(II)-heme a + 2 AH2 [RHEA:63388]
